Histidine metabolism in Vibrio natriegens NBRC 15636 = ATCC 14048 = DSM 759
Subsystem of Vibrio-natriegens-ATCC_14048-M9 (27410/27410-group-assigment-12), a genome-scale metabolic model of Vibrio natriegens NBRC 15636 = ATCC 14048 = DSM 759. It holds 14 reactions and 13 genes.
The model file names no subsystems; reactions are grouped by the subsystem or pathway that their identifiers have in BiGG, VMH, KEGG or MetaCyc, so a group may be only a fragment of its pathway.

- ATP + Alpha-D-Ribose 5-phosphate ⇌ AMP + H+ + 5-Phospho-alpha-D-ribose 1-diphosphate in the cytosol. Phosphoribosylpyrophosphate synthetase (EC 2.7.6.1), encoded by WP_014231062.1.
- ATP + 5-Phospho-alpha-D-ribose 1-diphosphate → Diphosphate + 1-(5-Phosphoribosyl)-ATP in the cytosol. ATP phosphoribosyltransferase (EC 2.4.2.17), encoded by WP_014231486.1.
- H2O + 1-(5-Phosphoribosyl)-ATP → H+ + Diphosphate + 1-(5-Phosphoribosyl)-AMP in the cytosol. Phosphoribosyl-ATP pyrophosphatase (EC 3.6.1.31), encoded by WP_014231493.1.
- H2O + 1-(5-Phosphoribosyl)-AMP → 1-(5-Phosphoribosyl)-5-[(5-phosphoribosylamino)methylideneamino]imidazole-4-carboxamide in the cytosol. Phosphoribosyl-AMP cyclohydrolase (EC 3.5.4.19), encoded by WP_014231493.1.
- 1-(5-Phosphoribosyl)-5-[(5-phosphoribosylamino)methylideneamino]imidazole-4-carboxamide ⇌ 5-[(5-phospho-1-deoxyribulos-1-ylamino)methylideneamino]-1-(5-phosphoribosyl)imidazole-4-carboxamide in the cytosol. 1-(5-phosphoribosyl)-5-[(5-phosphoribosylamino)methylideneamino)imidazole-4-carboxamide isomerase (EC 5.3.1.16), encoded by WP_014231491.1.
- L-Glutamine + 5-[(5-phospho-1-deoxyribulos-1-ylamino)methylideneamino]-1-(5-phosphoribosyl)imidazole-4-carboxamide → 5-Amino-1-(5-Phospho-D-ribosyl)imidazole-4-carboxamide + D-erythro-1-(Imidazol-4-yl)glycerol 3-phosphate + L-Glutamate + H+ in the cytosol. Imidazole-glycerol-3-phosphate synthase (EC 4.1.3.-), encoded by WP_014231492.1 and WP_020332950.1.
- D-erythro-1-(Imidazol-4-yl)glycerol 3-phosphate → H2O + 3-(Imidazol-4-yl)-2-oxopropyl phosphate in the cytosol. Imidazoleglycerol-phosphate dehydratase (EC 4.2.1.19), encoded by WP_014231489.1.
- L-Glutamate + 3-(Imidazol-4-yl)-2-oxopropyl phosphate → 2-Oxoglutarate + L-Histidinol phosphate in the cytosol. Histidinol-phosphate transaminase (EC 2.6.1.9), encoded by WP_020332949.1.
- H2O + L-Histidinol phosphate → L-Histidinol + Phosphate in the cytosol. Histidinol-phosphatase (EC 3.1.3.15), encoded by WP_014231489.1.
- H2O + L-Histidinol + 2 NAD+ → 3 H+ + L-Histidine + 2 NADH in the cytosol. Histidinol dehydrogenase (EC 1.1.1.23), encoded by WP_020332948.1.
- L-Histidine → Ammonium + Urocanate in the cytosol. Histidase r (EC 4.3.1.3), encoded by WP_020334089.1.
- H2O + Urocanate → 4-Imidazolone-5-propanoate in the cytosol. Urocanase (EC 4.2.1.49), encoded by WP_020334090.1.
- H2O + 4-Imidazolone-5-propanoate → H+ + N-Formimidoyl-L-glutamate in the cytosol. Imidazolonepropionase (EC 3.5.2.7), encoded by WP_014231607.1.
- H+ + H2O + N-Formimidoyl-L-glutamate → L-Glutamate + Formamide in the cytosol. Formimidoylglutamase (EC 3.5.3.8), encoded by WP_020333029.1.